A KEGG organism pathway
Organism: Mannheimia haemolytica USDA-ARS-USMARC-183 (Prokaryotes > Bacteria > other Gammaproteobacteria > Mannheimia)
Genes are placed on KEGG's reference pathway by orthology. The organism may not use every step.

Reaction sequence 1:
(1) Pyruvate => (S)-2-Acetolactate. (S)-2-Acetolactate + CO2 <=> 2 Pyruvate (R00226, EC 2.2.1.6). Catalysed by acetolactate synthase I/II/III large subunit: D650_11130, D650_22530; acetolactate synthase I/III small subunit: D650_11120; acetolactate synthase II small subunit: D650_22540.
(2) (S)-2-Acetolactate <=> 3-Hydroxy-3-methyl-2-oxobutanoic acid (R05071, EC 1.1.1.86). Catalysed by ketol-acid reductoisomerase: D650_24300.
(3) 3-Hydroxy-3-methyl-2-oxobutanoic acid <=> (R)-2,3-Dihydroxy-3-methylbutanoate. (R)-2,3-Dihydroxy-3-methylbutanoate + NADP+ <=> 3-Hydroxy-3-methyl-2-oxobutanoic acid + NADPH + H+ (R04440, EC 1.1.1.86). Catalysed by ketol-acid reductoisomerase: D650_24300.
* Alternative to steps 2-3: (S)-2-Acetolactate => (R)-2,3-Dihydroxy-3-methylbutanoate. (R)-2,3-Dihydroxy-3-methylbutanoate + NADP+ <=> (S)-2-Acetolactate + NADPH + H+ (R04439, EC 1.1.1.86). Catalysed by ketol-acid reductoisomerase: D650_24300.
(4) (R)-2,3-Dihydroxy-3-methylbutanoate => 3-Methyl-2-oxobutanoic acid. (R)-2,3-Dihydroxy-3-methylbutanoate <=> 3-Methyl-2-oxobutanoic acid + H2O (R04441, EC 4.2.1.9). Catalysed by dihydroxy-acid dehydratase: D650_20100.
(5) 3-Methyl-2-oxobutanoic acid => L-Valine. L-Valine + 2-Oxoglutarate <=> 3-Methyl-2-oxobutanoic acid + L-Glutamate (R01214, EC 2.6.1.42). Catalysed by branched-chain amino acid aminotransferase: D650_7340.
(6) New starting compound: 2-Oxobutanoate => (S)-2-Aceto-2-hydroxybutanoate. Pyruvate + 2-Oxobutanoate <=> (S)-2-Aceto-2-hydroxybutanoate + CO2 (R08648, EC 2.2.1.6). Catalysed by acetolactate synthase I/II/III large subunit: D650_11130, D650_22530; acetolactate synthase I/III small subunit: D650_11120; acetolactate synthase II small subunit: D650_22540.
(7) (S)-2-Aceto-2-hydroxybutanoate <=> (R)-3-Hydroxy-3-methyl-2-oxopentanoate (R05069, EC 1.1.1.86). Catalysed by ketol-acid reductoisomerase: D650_24300.
(8) (R)-3-Hydroxy-3-methyl-2-oxopentanoate <=> (R)-2,3-Dihydroxy-3-methylpentanoate. (R)-2,3-Dihydroxy-3-methylpentanoate + NADP+ <=> (R)-3-Hydroxy-3-methyl-2-oxopentanoate + NADPH + H+ (R05068, EC 1.1.1.86). Catalysed by ketol-acid reductoisomerase: D650_24300.
(9) (R)-2,3-Dihydroxy-3-methylpentanoate => (S)-3-Methyl-2-oxopentanoic acid. (R)-2,3-Dihydroxy-3-methylpentanoate <=> (S)-3-Methyl-2-oxopentanoic acid + H2O (R05070, EC 4.2.1.9). Catalysed by dihydroxy-acid dehydratase: D650_20100.
(10) (S)-3-Methyl-2-oxopentanoic acid => L-Isoleucine. L-Isoleucine + 2-Oxoglutarate <=> (S)-3-Methyl-2-oxopentanoic acid + L-Glutamate (R02199, EC 2.6.1.42). Catalysed by branched-chain amino acid aminotransferase: D650_7340.

Reaction sequence 2:
(1) 3-Methyl-2-oxobutanoic acid + Acetyl-CoA => alpha-Isopropylmalate. alpha-Isopropylmalate + CoA <=> Acetyl-CoA + 3-Methyl-2-oxobutanoic acid + H2O (R01213, EC 2.3.3.13). Catalysed by 2-isopropylmalate synthase: D650_19180.
(2) alpha-Isopropylmalate <=> (2R,3S)-3-Isopropylmalate. alpha-Isopropylmalate <=> 2-Isopropylmaleate + H2O (R03968, EC 4.2.1.33). Catalysed by 3-isopropylmalate/(R)-2-methylmalate dehydratase large subunit: leuC (D650_22880); 3-isopropylmalate/(R)-2-methylmalate dehydratase small subunit: leuD (D650_22890). Then: (2R,3S)-3-Isopropylmalate <=> 2-Isopropylmaleate + H2O (R04001, EC 4.2.1.33). Catalysed by 3-isopropylmalate/(R)-2-methylmalate dehydratase large subunit: leuC; 3-isopropylmalate/(R)-2-methylmalate dehydratase small subunit: leuD.
(3) (2R,3S)-3-Isopropylmalate => 4-Methyl-2-oxopentanoate. (2R,3S)-3-Isopropylmalate + NAD+ <=> (2S)-2-Isopropyl-3-oxosuccinate + NADH + H+ (R04426, EC 1.1.1.85). Catalysed by 3-isopropylmalate dehydrogenase: leuB (D650_13150). Then: 4-Methyl-2-oxopentanoate + CO2 <=> (2S)-2-Isopropyl-3-oxosuccinate (R01652). Non-enzymatic.

Reaction sequence 3 (genes listed for only part of it):
(1) Pyruvate => (R)-2-Methylmalate. Reaction R07399. No gene is listed for this step.
(2) (R)-2-Methylmalate => 2-Methylmaleate. (R)-2-Methylmalate <=> 2-Methylmaleate + H2O (R03896, EC 4.2.1.35). Catalysed by 3-isopropylmalate/(R)-2-methylmalate dehydratase large subunit: leuC; 3-isopropylmalate/(R)-2-methylmalate dehydratase small subunit: leuD.
(3) 2-Methylmaleate => D-erythro-3-Methylmalate. 2-Methylmaleate + H2O <=> D-erythro-3-Methylmalate (R03898, EC 4.2.1.35). Catalysed by 3-isopropylmalate/(R)-2-methylmalate dehydratase large subunit: leuC; 3-isopropylmalate/(R)-2-methylmalate dehydratase small subunit: leuD.
(4) D-erythro-3-Methylmalate => 2-Oxobutanoate. 2-Oxobutanoate + CO2 + NADH + H+ <=> D-erythro-3-Methylmalate + NAD+ (R00994, EC 1.1.1.85). Catalysed by 3-isopropylmalate dehydrogenase: leuB.

Further reactions:
* L-Threonine => 2-Oxobutanoate. L-Threonine <=> 2-Oxobutanoate + Ammonia (R00996, EC 4.3.1.19). Catalysed by threonine dehydratase: ilvA (D650_23640).
* 3-Methyl-2-oxobutanoic acid <=> L-Valine. L-Valine + Pyruvate <=> 3-Methyl-2-oxobutanoic acid + L-Alanine (R01215, EC 2.6.1.66). Catalysed by alanine-synthesizing transaminase: D650_7960.
* L-Leucine <=> 4-Methyl-2-oxopentanoate. L-Leucine + 2-Oxoglutarate <=> 4-Methyl-2-oxopentanoate + L-Glutamate (R01090, EC 2.6.1.42). Catalysed by branched-chain amino acid aminotransferase: D650_7340.

This pathway is Valine, leucine and isoleucine biosynthesis - Mannheimia haemolytica USDA-ARS-USMARC-183.
KEGG pathway mhq00290
Class: Metabolism > Amino acid metabolism

Modules complete in this genome:
* Valine/isoleucine biosynthesis, pyruvate => valine / 2-oxobutanoate => isoleucine (M00019)
* Isoleucine biosynthesis, threonine => 2-oxobutanoate => isoleucine (M00570)
* Leucine biosynthesis, 2-oxoisovalerate => 2-oxoisocaproate (M00432)
